Cell wall organisation > pectin > rhamnogalacturonan I > modification and degradation > alpha-L-arabinofuranosidase activities > bifunctional alpha-L-arabinofuranosidase and beta-D-xylosidase (ASD)
Daucus carota, MapMan bin assignment (PLAZA 5.0)

Identifier: 21.3.2.2.4.1
Parent bin: Cell wall organisation > pectin > rhamnogalacturonan I > modification and degradation > alpha-L-arabinofuranosidase activities

Genes assigned to this bin (2):
- DCAR_020631
- DCAR_013510
